Organism: Novipirellula artificiosorum. Proteins placed by automatic annotation (unreviewed entries).

Other members. Genes: Poly41_64680 (A0A5C6D7Y2), strE (Poly41_04480, A0A5C6DZV0)

Pathway: UDP-alpha-D-xylose biosynthesis (nucleotide-sugar biosynthesis) in Novipirellula artificiosorum.
